Archaella in Lancefieldella parvula DSM 20469

Genome GCF_000024225.1 (Actinomycetota); 1 of 14 orthologous groups present.

- ArlK, Pre-archaellin peptidase ArlK/FlaK/PibD, includes N-terminal A24 peptidase domain (COG6082): APAR_RS01600 (WP_012808398.1, 162 aa)
Not found in this genome: ArlA (COG1681), ArlJ (COG1955), ArlH (COG2874), ArlD (COG3351), ArlC (COG3352), ArlF (COG3353), ArlG (COG3354), AbfR1 (COG3355), ArnR (COG4742), ArlX (COG6090), CheF (COG2469), EarA (COG3373), TbsP (COG6084)
